Organism: Halobacterium jilantaiense. Proteins placed by automatic annotation (unreviewed entries).

Sub-pathway: dUMP from dCTP
Step 1 of 1: dCTP deaminase (dUMP-forming) (EC 3.5.4.30). Genes: dcd (SAMN04487945_1297, A0A1I0P0J7)
  dCTP + 2 H2O = dUMP + NH4(+) + diphosphate [RHEA:19205]

Pathway: dUMP biosynthesis (pyrimidine metabolism) in Halobacterium jilantaiense.
